1,6-anhydro-N-acetylmuramate degradation in Paenibacillus algicola

Class: Amino-sugar metabolism. Proteins placed by automatic annotation (unreviewed entries).

Member: anhydro-N-acetylmuramic acid kinase (EC 2.7.1.170). Genes: anmK (E6C60_0223, A0A4P8XL99)
  1,6-anhydro-N-acetyl-beta-muramate + ATP + H2O = N-acetyl-D-muramate 6-phosphate + ADP + H(+) [RHEA:24952]
